# Protein homeostasis > ubiquitin-proteasome system > ubiquitin-fold protein conjugation > Cullin-based ubiquitylation complexes > CUL4-DDB1 E3 ubiquitin ligase complexes > substrate adaptor activities

Organism: Setaria italica
Source: MapMan bin assignment (PLAZA 5.0)

Protein homeostasis > ubiquitin-proteasome system > ubiquitin-fold protein conjugation > Cullin-based ubiquitylation complexes > CUL4-DDB1 E3 ubiquitin ligase complexes > substrate adaptor activities > substrate adaptor (OZS3) (1):
- Seita.9G230500

Protein homeostasis > ubiquitin-proteasome system > ubiquitin-fold protein conjugation > Cullin-based ubiquitylation complexes > CUL4-DDB1 E3 ubiquitin ligase complexes > substrate adaptor activities > substrate adaptor (ABD1) (3):
Seita.4G283400 Seita.9G443600 Seita.9G338200

Protein homeostasis > ubiquitin-proteasome system > ubiquitin-fold protein conjugation > Cullin-based ubiquitylation complexes > CUL4-DDB1 E3 ubiquitin ligase complexes > substrate adaptor activities > substrate adaptor (ASG2) (1):
- Seita.9G513200

Protein homeostasis > ubiquitin-proteasome system > ubiquitin-fold protein conjugation > Cullin-based ubiquitylation complexes > CUL4-DDB1 E3 ubiquitin ligase complexes > substrate adaptor activities > COP1-SPA substrate adaptor subcomplex (3):
Seita.1G334800, Seita.3G139600, Seita.5G302800

Identifier: 19.2.2.8.3.4
Parent bin: Protein homeostasis > ubiquitin-proteasome system > ubiquitin-fold protein conjugation > Cullin-based ubiquitylation complexes > CUL4-DDB1 E3 ubiquitin ligase complexes
Child terms with annotated genes: Protein homeostasis > ubiquitin-proteasome system > ubiquitin-fold protein conjugation > Cullin-based ubiquitylation complexes > CUL4-DDB1 E3 ubiquitin ligase complexes > substrate adaptor activities > substrate adaptor (OZS3) (1); Protein homeostasis > ubiquitin-proteasome system > ubiquitin-fold protein conjugation > Cullin-based ubiquitylation complexes > CUL4-DDB1 E3 ubiquitin ligase complexes > substrate adaptor activities > substrate adaptor (ABD1) (3); Protein homeostasis > ubiquitin-proteasome system > ubiquitin-fold protein conjugation > Cullin-based ubiquitylation complexes > CUL4-DDB1 E3 ubiquitin ligase complexes > substrate adaptor activities > substrate adaptor (ASG2) (1); Protein homeostasis > ubiquitin-proteasome system > ubiquitin-fold protein conjugation > Cullin-based ubiquitylation complexes > CUL4-DDB1 E3 ubiquitin ligase complexes > substrate adaptor activities > COP1-SPA substrate adaptor subcomplex (3)
